MapMan bin: Chromatin organisation > DNA methylation > RNA-directed DNA methylation (RdDM) pathway > de novo DNA methylase (DRM)
Species: Ceratophyllum demersum
Database: MapMan bin assignment (PLAZA 5.0)
Identifier: 12.5.1.11
Parent bin: Chromatin organisation > DNA methylation > RNA-directed DNA methylation (RdDM) pathway

Genes assigned to this bin (1):
- CDE07G0104
